Organism: Oryza sativa Japonica Group
Source: MapMan bin assignment (MapMan store resource 541)

Genes assigned to this bin (1):
- LOC9267986 (novel plant SNARE 11)

MapMan bin: Cell division > cytokinesis > cell-plate formation > SNARE cell-plate vesicle fusion complex > Qb-SNARE component NPSN11
Identifier: 13.4.2.3.2
Parent bin: Cell division > cytokinesis > cell-plate formation > SNARE cell-plate vesicle fusion complex
